One subsystem of AGORA2 Corynebacterium casei LMG S 19264, a genome-scale metabolic model of Corynebacterium casei LMG S 19264, version 2.01: 19 reactions and 15 genes.

reaction | equation | compartment | EC | gene rule | PMID
Methyltransferase | 5 Methyltetrahydropteroyltri L glutamate + S-Adenosyl-L-homocysteine + proton ⇌ S-Adenosyl-L-methionine + Tetrahydropteroyltri L glutamate | cytosol | 2.1.1.- | CCASEI_RS00750 | -
S-adenosylhomocysteine nucleosidase reversible | S-Adenosyl-L-homocysteine + Water ⇌ Adenine + S-Ribosyl-L-homocysteine | cytosol | 3.2.2.9 | CCASEI_RS12970 and CCASEI_RS12970 | -
S-ribosylhomocysteine cleavage enzyme | S-Ribosyl-L-homocysteine → 4,5-dihydroxy-2,3-pentanedione + L-homocysteine | cytosol | 4.4.1.21 | CCASEI_RS10870 | -
O-Acetyl-L-homoserine acetate-lyase | O-Acetyl-L-homoserine + Reduced thioredoxin + thiosulfate(2-) ⇌ Acetate + proton + L-homocysteine + Sulfite + Oxidized thioredoxin | cytosol | 2.5.1.49 | CCASEI_RS03310 | -
cysteine synthase (Thiosulfate) | O-Acetyl-L-serine + Reduced thioredoxin + thiosulfate(2-) ⇌ Acetate + L-cysteine + proton + Sulfite + Oxidized thioredoxin | cytosol | 2.5.1.47 | CCASEI_RS01805 or CCASEI_RS12040 | -
Cysteine Desulfhydrase | L-cysteine + Water → Hydrogen sulfide + Ammonium + Pyruvate | cytosol | 4.4.1.1 | CCASEI_RS11070 | -
O-acetylhomoserine (thiol)-lyase | O-Acetyl-L-homoserine + Hydrogen sulfide → Acetate + proton + L-homocysteine | cytosol | 2.5.1.49 | CCASEI_RS03310 | -
5 methyltetrahydropteroyltriglutamate homocysteine S methyltransferase | 5 Methyltetrahydropteroyltri L glutamate + L-homocysteine → L-methionine + Tetrahydropteroyltri L glutamate | cytosol | 2.1.1.14 | CCASEI_RS00750 | -
Methionine Adenosyltransferase | ATP + Water + L-methionine → S-Adenosyl-L-methionine + hydrogenphosphate + Diphosphate | cytosol | 2.5.1.6 | CCASEI_RS07550 | -
L-methionine-S-oxide reductase, reversible | L-Methionine Sulfoxide + Reduced thioredoxin ⇌ Water + L-methionine + Oxidized thioredoxin | cytosol | 1.8.4.13, 1.8.4.14 | CCASEI_RS13395 | -
cysteine synthase | O-Acetyl-L-serine + Hydrogen sulfide → Acetate + L-cysteine + proton | cytosol | 2.5.1.47 | CCASEI_RS01805 or CCASEI_RS12040 | -
O-succinylhomoserine lyase (H2S), irreversible | Hydrogen sulfide + O-Succinyl-L-homoserine → proton + L-homocysteine + Succinate | cytosol | 4.2.99.9 | CCASEI_RS03310 | -
Cystathionine G-Lyase | L-cystathionine + Water → 2-Oxobutanoate + L-cysteine + Ammonium | cytosol | 4.4.1.1 | CCASEI_RS11070 | -
cystathionine b-lyase | L-cystathionine + Water → L-homocysteine + Ammonium + Pyruvate | cytosol | 4.4.1.8 | CCASEI_RS04370 | -
homoserine O-trans-acetylase | Acetyl-CoA + L-homoserine ⇌ O-Acetyl-L-homoserine + Coenzyme A | cytosol | 2.3.1.31 | CCASEI_RS03305 | -
RE3009C | Phosphoadenosine phosphosulfate + Reduced thioredoxin → 2 proton + adenosine 3,5-bismonophosphate(4-) + Sulfite + Oxidized thioredoxin | cytosol | - | CCASEI_RS12985 and CCASEI_RS12985 | -
Serine acetyltransferase (EC 2.3.1.30) | Acetyl-CoA + L-serine → O-Acetyl-L-serine + Coenzyme A | cytosol | 2.3.1.30 | CCASEI_RS12045 | -
2-keto-4-methylthiobutyrate transamination | 2-keto-4-methylthiobutyrate + L-glutamate → 2-Oxoglutarate + L-methionine | cytosol | 2.6.1.5, 2.6.1.57 | CCASEI_RS10300 | -
L-Serine Ammonia-Lyase Ec:4.3.1.17 | L-serine → Ammonium + Pyruvate | cytosol | 4.3.1.17 | CCASEI_RS06810 and CCASEI_RS06810 | -

Genes: CCASEI_RS00750, CCASEI_RS12970, CCASEI_RS03310, CCASEI_RS11070, CCASEI_RS01805, CCASEI_RS12040, CCASEI_RS04370, CCASEI_RS03305, CCASEI_RS07550, CCASEI_RS13395, CCASEI_RS12985, CCASEI_RS10870, CCASEI_RS12045, CCASEI_RS10300, CCASEI_RS06810

Subsystem: Methionine and cysteine metabolism